Tetrapyrrole biosynthesis I

Organism: Medicago truncatula
Source: Plant Reactome R-MTR-4827054; GO: tetrapyrrole biosynthetic process (GO:0033014)

Inferred computationally, by protein orthology, from the curated rice pathway; names of forms and residue numbers follow that pathway's proteins.

Part of: Cofactor biosyntheses

Steps in order:

(1) glutamate-1-semialdehyde 2,1-aminomutase
glutamate-1-semialdehyde -> 5-amino-levulinate
Takes place in: plastid stroma
Catalyst: LOC11420447, glutamate-1-semialdehyde 2,1-aminomutase activity (EC 5.4.3.8)
Where:
  glutamate-1-semialdehyde = (S)-4-amino-5-oxopentanoic acid
  5-amino-levulinate = 5-ammoniolevulinate
Next: step 2

(2) porphobilinogen synthase
2 5-amino-levulinate -> PBG + 2 H2O
Takes place in: plastid stroma
Catalyst: LOC11422203, porphobilinogen synthase activity (EC 4.2.1.24)
Where:
  PBG = porphobilinogen(1-)
Next: step 3

(3) hydroxymethylbilane synthase
4 PBG + H2O -> 4 NH3 + HMBL
Takes place in: plastid stroma
Catalyst: LOC11441634, hydroxymethylbilane synthase activity (EC 2.5.1.61)
Where:
  HMBL = preuroporphyrinogen(8-)
Next: step 4

(4) uroporphyrinogen-III synthase
HMBL -> H2O + uroporphyrinogen-III
Takes place in: plastid stroma
Catalyst: LOC11423221, uroporphyrinogen-III synthase activity (EC 4.2.1.75)

Participating genes (4): LOC11420447, LOC11422203, LOC11423221, LOC11441634